Folate metabolism in Halomonas campaniensis LS21
Subsystem of AGORA2 Halomonas campaniensis LS21, a genome-scale metabolic model of Halomonas campaniensis LS21, version 2.01. It holds 20 reactions and 20 genes.
Reactions are grouped by the subsystem they have in other AGORA2 strains.

reaction | equation | compartment | EC | gene rule | PMID
4-amino-4-deoxychorismate synthase | chorismate + L-glutamine -> 4-amino-4-deoxychorismate + L-glutamate | cytoplasm | 2.6.1.85 | FF32_RS11695 or FF32_RS11695 or FF32_RS16565 or FF32_RS11755 | -
4-aminobenzoate synthase | 4-amino-4-deoxychorismate -> 4-Aminobenzoate + H+ + Pyruvate | cytoplasm | 4.1.3.38 | FF32_RS16800 | -
dihydropteroate synthase | 2-Amino-4-hydroxy-6-hydroxymethyl-7,8-dihydropteridine + 4-Aminobenzoate -> Dihydropteroate + H2O | cytoplasm | 2.5.1.15 | FF32_RS07720 | -
dihydrofolate synthase | ATP + Dihydropteroate + L-glutamate -> ADP + 7,8-Dihydrofolate + H+ + phosphate | cytoplasm | 6.3.2.12 | FF32_RS13635 and FF32_RS13635 | -
dihydrofolate reductase | 7,8-Dihydrofolate + NADP+ <-> Folate + NADPH | cytoplasm | 1.5.1.3 | FF32_RS05055 or FF32_RS18105 or FF32_RS13035 | -
Dihydrofolate Reductase | 7,8-Dihydrofolate + H+ + NADPH <-> NADP+ + 5,6,7,8-Tetrahydrofolate | cytoplasm | 1.5.1.3 | FF32_RS05055 or FF32_RS18105 or FF32_RS13035 | -
TetrahydrofolateL-glutamate gamma-ligase (ADP-forming) | ATP + L-glutamate + 5,6,7,8-Tetrahydrofolate -> ADP + H+ + phosphate + Tetrahydrofolyl-[Glu](2) | cytoplasm | 6.3.2.17 | FF32_RS13635 and FF32_RS13635 | -
dihydropteroate synthase | 2-Amino-4-hydroxy-6-hydroxymethyl-7,8-dihydropteridine diphosphate + 4-Aminobenzoate -> Dihydropteroate + Diphosphate | cytoplasm | 2.5.1.15 | FF32_RS07720 | -
Folylpolyglutamate Synthetase (10Fthf) | 10-Formyltetrahydrofolate + ATP + 4 L-glutamate -> 10-formyltetrahydrofolate-[Glu](5) + ADP + 3 H2O + H+ + phosphate | cytoplasm | 6.3.2.17 | FF32_RS13635 and FF32_RS13635 | -
dihydroneopterin aldolase | Dihydroneopterin -> 2-Amino-4-hydroxy-6-hydroxymethyl-7,8-dihydropteridine + glycolaldehyde | cytoplasm | 4.1.2.25 | FF32_RS01480 | -
2-amino-4-hydroxy-6-hydroxymethyldihydropteridine diphosphokinase | 2-Amino-4-hydroxy-6-hydroxymethyl-7,8-dihydropteridine + ATP -> 2-Amino-4-hydroxy-6-hydroxymethyl-7,8-dihydropteridine diphosphate + AMP + H+ | cytoplasm | 2.7.6.3 | FF32_RS01485 or FF32_RS07810 or FF32_RS05050 | -
5-Formethyltetrahydrofolate Cyclo-Ligase | 5-formyltetrahydrofolate(2-) + ATP -> ADP + 5,10-Methenyltetrahydrofolate + phosphate | cytoplasm | 6.3.3.2 | FF32_RS06210 | -
Methenyltetrahydrofolate Cyclohydrolase | H2O + 5,10-Methenyltetrahydrofolate <-> 10-Formyltetrahydrofolate + H+ | cytoplasm | 3.5.4.9 | FF32_RS15035 and FF32_RS15035 | -
formyltetrahydrofolate deformylase | 10-Formyltetrahydrofolate + H2O -> Formate + H+ + 5,6,7,8-Tetrahydrofolate | cytoplasm | 3.5.1.10 | FF32_RS13835 or FF32_RS08095 | -
Methylenetetrahydrofolate Dehydrogenase (NADP) | 5,10-Methylenetetrahydrofolate + NADP+ <-> 5,10-Methenyltetrahydrofolate + NADPH | cytoplasm | 1.5.1.5 | FF32_RS15035 and FF32_RS15035 | -
methylenetetrahydrofolate reductase NADPH2 | 5-Methyltetrahydrofolate + NADP+ <-> 2 H+ + 5,10-Methylenetetrahydrofolate + NADPH | cytoplasm | 1.5.1.20 | FF32_RS06390 | -
GTP 7, 8-8, 9-Dihydrolase | GTP + H2O -> Formamidopyrimidine nucleoside triphosphate | cytoplasm | 3.5.4.16 | FF32_RS15775 or FF32_RS01705 | -
Formamidopyrimidine Nucleoside Triphosphate 7, 8-8, 9-Dihydrolase | Formamidopyrimidine nucleoside triphosphate + H2O -> 2,5-Diaminopyrimidine nucleoside triphosphate + Formate + H+ | cytoplasm | 3.5.4.16 | FF32_RS15775 or FF32_RS01705 | -
GTP 7, 8-8, 9-Dihydrolase | 2,5-Diaminopyrimidine nucleoside triphosphate -> 2,5-Diamino-6-(5-triphosphoryl-3,4-trihydroxy-2-oxopentyl)- amino-4-oxopyrimidine | cytoplasm | 3.5.4.16 | FF32_RS15775 or FF32_RS01705 | -
2-Amino-4-Hydroxy-6- (Erythro-1, 2, 3-Trihydroxypropyl) Dihydropteridine Triphosphate 7, 8-8, 9-Dihydrolase | 7,8-dihydroneopterin 3-triphosphate(4-) + H2O -> 2,5-Diamino-6-(5-triphosphoryl-3,4-trihydroxy-2-oxopentyl)- amino-4-oxopyrimidine | cytoplasm | 3.5.4.16 | FF32_RS15775 or FF32_RS01705 | -

Genes: FF32_RS16800, FF32_RS11695, FF32_RS16565, FF32_RS11755, FF32_RS05055, FF32_RS18105, FF32_RS13035, FF32_RS13635, FF32_RS01480, FF32_RS07720, FF32_RS06210, FF32_RS13835, FF32_RS08095, FF32_RS01485, FF32_RS07810, FF32_RS05050, FF32_RS06390, FF32_RS15035, FF32_RS15775, FF32_RS01705